One subsystem of 419474.10 (emmamglass/ProbioticsAndWomensHealth), a genome-scale metabolic model of Brucella haematophila: 5 reactions and 21 genes.
The model file names no subsystems; reactions are grouped by the subsystem or pathway that their identifiers have in BiGG, VMH, KEGG or MetaCyc, so a group may be only a fragment of its pathway.
Gene identifiers with a prefix, such as bxe:Bxe_A0172, appear to be sequence matches in KEGG and can belong to other species.

1. Chloroacetaldehyde:NAD+ oxidoreductase, EC 1.2.1.-, 1.2.1.3
   2-Chloroethanal + H2O + NAD ⇌ Chloroacetic acid + NADH + 2 H+  (cytosol)
   Genes: bxe:Bxe_A0172 or oan:Oant_3782 or ctt:CtCNB1_3907 or oan:Oant_1459 or tpro:Ga0080559_TMP4188 or oan:Oant_1286

2. Reduced Ferredoxin:Acetylene Oxidoreductase (Atp-Hydrolysing), EC 1.18.6.1
   Ethyne + H2O + ATP + H+ + Reducedferredoxin ⇌ Ethylene + ADP + Phosphate + Oxidizedferredoxin  (cytosol)
   Genes: mig:Metig_1207 or dsy:DSY0362

3. cis-3-Chloro-2-propene-1-ol:NAD+ oxidoreductase, EC 1.1.1.1
   cis-3-Chloro-2-propene-1-ol + NAD ⇌ NADH + H+ + cis-3-Chloroallyl aldehyde  (cytosol)
   Genes: bpe:BP0777 or gym:GYMC10_3212 or brj:BKD03_06695 or bpt:Bpet3517 or oan:Oant_0272 or bxe:Bxe_C1266 or sfd:USDA257_c42170 or agr:AGROH133_06409 or oan:Oant_3883 or mdx:BTO20_12475 or lpil:LIP_2323 or oan:Oant_0144

4. rxn06890, EC 1.2.1.3
   cis-3-Chloroallyl aldehyde + H2O → cis-3-Chloroacrylic acid + 3 H+  (cytosol)
   Genes: bxe:Bxe_A0172 or oan:Oant_3782 or ctt:CtCNB1_3907 or oan:Oant_1459 or tpro:Ga0080559_TMP4188 or oan:Oant_1286

5. Formaldehyde dehydrogenase, EC 1.2.1.46
   H2O + NAD + Formaldehyde ⇌ NADH + Formate + 2 H+  (cytosol)
   Genes: oan:Oant_3453

Subsystem: Chloroalkane and chloroalkene degradation